Organism: Rattus norvegicus (translated from human by orthology)

Regulation collected from pathway and interaction resources:
- Myc (Myc proto-oncogene protein) inhibits [this gene product] [SPIKE; PMID 17093053]
- A0A0G2JSI8 induces transcription of [this gene product] [NTNU.Curated; PMID 8843413]
- Foxp3 regulates transcription of [this gene product] [HTRIdb; PMID 20554955]
- Nr3c1 induces transcription of [this gene product] [NTNU.Curated; PMID 8843413]

Target: A0A8I6ACU6
Identifier: A0A8I6ACU6